One subsystem of 2690837.3 (emmamglass/ProbioticsAndWomensHealth), a genome-scale metabolic model of Eggerthella guodeyinii: 14 reactions and 19 genes.
The model file names no subsystems; reactions are grouped by the subsystem or pathway that their identifiers have in BiGG, VMH, KEGG or MetaCyc, so a group may be only a fragment of its pathway.
The model names genes by KEGG entries, such as ele:Elen_2479. These are probably homologs, not this organism's own genes.

- Imidazole acetaldehyde + H2O + NAD <=> 4-Imidazoleacetate + NADH + 2 H+ in the cytosol. Imidazole acetaldehyde:NAD+ oxidoreductase (EC 1.2.1.3), encoded by ele:Elen_2479 or rhd:R2APBS1_0097 or ele:Elen_1838.
- 4-Imidazolone-5-propanoate + H2O => N-Formimino-L-glutamate in the cytosol. 4-imidazolone-5-propanoate amidohydrolase (EC 3.5.2.7), encoded by glj:GKIL_4222 or bdc:DOE51_13440 or thef:E1B22_06990.
- 5-Formiminotetrahydrofolate + L-Glutamate <=> Tetrahydrofolate + N-Formimino-L-glutamate in the cytosol. 5-Formiminotetrahydrofolate:L-glutamate N-formiminotransferase (EC 2.1.2.5), encoded by ttr:Tter_0694.
- ATP + PRPP => Phosphoribosyl-ATP + PPi + H+ in the cytosol. Phosphoribosyladenosine Triphosphate:Pyrophosphate Phosphoribosyltransferase (EC 2.4.2.17), encoded by ele:Elen_1078.
- H2O + Phosphoribosyl-ATP => PPi + 2 H+ + Phosphoribosyl-AMP in the cytosol. Phosphoribosyl-Atp Pyrophosphatase (EC 3.6.1.31), encoded by eyy:EGYY_07380.
- Phosphoribosyl-AMP + H2O <=> phosphoribosylformiminoaicar-phosphate in the cytosol. 1-(5-phospho-D-ribosyl)-AMP 1,6-hydrolase (EC 3.5.4.19), encoded by gpa:GPA_31870.
- phosphoribosylformiminoaicar-phosphate <=> phosphoribulosylformimino-AICAR-phosphate in the cytosol. 1-(5-Phosphoribosyl)-5-[(5-Phosphoribosylamino)Methylideneamino]Imidazole-4-Carboxamide Ketol-Isomerase (EC 5.3.1.16), encoded by ele:Elen_1083 or hezz:EO776_15225.
- L-Glutamine + phosphoribulosylformimino-AICAR-phosphate => L-Glutamate + D-erythro-imidazol-glycerol-phosphate + AICAR + H+ in the cytosol. GLUTAMIDOTRANS-RXN (EC 2.4.2.-, 4.1.3.-, 4.3.2.10), encoded by ele:Elen_1082 or ele:Elen_1084.
- L-Glutamate + imidazole acetol-phosphate <=> L-histidinol-phosphate + 2-Oxoglutarate in the cytosol. 5-Amino-2-oxopentanoate:2-oxoglutarate aminotransferase (EC 2.6.1.9), encoded by ele:Elen_1080.
- H2O + L-histidinol-phosphate => Phosphate + L-Histidinol in the cytosol. HISTIDPHOS-RXN (EC 3.1.3.15), encoded by ele:Elen_1348.
- L-Histidinol + NAD <=> NADH + H+ + L-Histidinal in the cytosol. Histidinol dehydrogenase (EC 1.1.1.23), encoded by ele:Elen_1079.
- L-Histidinal + H2O + NAD <=> L-Histidine + NADH + 2 H+ in the cytosol. Histidinal dehydrogenase (EC 1.1.1.23), encoded by ele:Elen_1079.
- H+ + L-Histidine => Histamine + CO2 in the cytosol. L-Histidine Carboxy-Lyase (Histamine-Forming) (EC 4.1.1.22, 4.1.1.28), encoded by ele:Elen_2499.
- D-erythro-imidazol-glycerol-phosphate => imidazole acetol-phosphate + H2O in the cytosol. D-erythro-1-(Imidazol-4-yl)glycerol 3-phosphate hydro-lyase (EC 4.2.1.19), encoded by ele:Elen_1081.

Genes: ele:Elen_1082, ele:Elen_1084, ele:Elen_2479, rhd:R2APBS1_0097, ele:Elen_1838, ele:Elen_1081, gpa:GPA_31870, ele:Elen_1079, glj:GKIL_4222, bdc:DOE51_13440, thef:E1B22_06990, ele:Elen_1080, ele:Elen_2499, ele:Elen_1078, eyy:EGYY_07380, ele:Elen_1083, hezz:EO776_15225, ele:Elen_1348, ttr:Tter_0694

Subsystem: Histidine metabolism